EMBL GEMs Levyella massiliensis 9403326: Folate Metabolism
Organism: Levyella massiliensis 9403326
10 reactions and 7 genes.
The model file names no subsystems; reactions are grouped by the subsystem or pathway that their identifiers have in BiGG, VMH, KEGG or MetaCyc, so a group may be only a fragment of its pathway.

- 2 H+ + 5forthf c -> 5,10-Methenyltetrahydrofolate + Ammonium in the cytosol. Formimidoyltransferase cyclodeaminase reversible (EC 4.3.1.4), no gene assigned.
- H2O + 5,10-Methenyltetrahydrofolate <-> 10-Formyltetrahydrofolate + H+ in the cytosol. Methenyltetrahydrofolate cyclohydrolase (EC 3.5.4.9), encoded by WP_019190228.1 or WP_019190725.1 or WP_019190726.1.
- 5,10-Methylenetetrahydrofolate + NADP+ <-> 5,10-Methenyltetrahydrofolate + NADPH in the cytosol. Methylenetetrahydrofolate dehydrogenase (NADP) (EC 1.5.1.5), encoded by WP_019190228.1.
- Glycolaldehyde + H2O + NAD+ -> Glycolate + 2 H+ + NADH in the cytosol. Glycolaldehyde dehydrogenase (EC 1.2.1.21), no gene assigned.
- L-Glutamate + 5forthf c <-> H+ + 5,6,7,8-Tetrahydrofolate + N-Formimidoyl-L-glutamate in the cytosol. Formimidoyltransferase cyclodeaminase (EC 4.3.1.4), encoded by WP_019190727.1.
- ATP + Formate + 5,6,7,8-Tetrahydrofolate -> 10-Formyltetrahydrofolate + ADP + Phosphate in the cytosol. Formate-tetrahydrofolate ligase (EC 6.3.4.3), encoded by WP_019190726.1.
- ATP + 2 Amino 4 hydroxy 6 hydroxymethyl 7 8 dihydropteridine -> AMP + H+ + 2 Amino 4 hydroxy 6 hydroxymethyl 7 8 dihydropteridine diphosphate in the cytosol. 2-amino-4-hydroxy-6-hydroxymethyldihydropteridine diphosphokinase, encoded by WP_019189975.1.
- 4-Aminobenzoate + 2 Amino 4 hydroxy 6 hydroxymethyl 7 8 dihydropteridine diphosphate -> Dihydropteroate + Diphosphate in the cytosol. Dihydropteroate synthase (EC 2.5.1.15), encoded by WP_019189976.1.
- 7,8-Dihydrofolate + NADP+ <-> NADPH + Folate in the cytosol. Dihydrofolate reductase, encoded by WP_019189575.1.
- NADPH + Folate -> 7,8-Dihydrofolate + NADP+ in the cytosol. Folate reductase (EC 1.5.1.3), encoded by WP_019189575.1.